AMH
Organism: Canis lupus familiaris

Receptors in cell-cell communication lists:
1. AMHR2: listed by ConnectomeDB2025; inferred from the human pair; PMID 34155118
2. EGFR: listed by ConnectomeDB2025; inferred from the human pair; PMID 8596488